One subsystem of Gut microbiome atlas model msp_1474, a genome-scale metabolic model of unclassified Bacteroidales (metagenomic species pangenome msp_1474): 141 reactions.
The model file names no subsystems; reactions are grouped by the subsystem or pathway that their identifiers have in BiGG, VMH, KEGG or MetaCyc, so a group may be only a fragment of its pathway.

reaction | equation | compartment | EC | gene rule | PMID
cytochrome-c peroxidase | 2 Cytochrome c2+ [cytosol] + 2 H+ [extracellular] + H2O2 [extracellular] → 2 Cytochrome c3+ [cytosol] + 2 H2O [extracellular] | several | 1.11.1.5 | - | -
cytochrome-c oxidase (2 protons translocated) | 0.5 O2 [cytosol] + 4 H+ [cytosol] + 2 Cytochrome c2+ [cytosol] → H2O [cytosol] + 2 Cytochrome c3+ [cytosol] + 2 H+ [extracellularC] | several | 1.9.3.1 | - | -
t_Cl | Cl- [boundary] ⇌ Cl- [cytosol] | several | - | - | -
t_Sulfate | Sulfate [boundary] ⇌ Sulfate [cytosol] | several | - | - | -
t_Cu2+ | Cu2+ [boundary] ⇌ Cu2+ [cytosol] | several | - | - | -
t_Mg | Mg [boundary] ⇌ Mg [cytosol] | several | - | - | -
t_Ca2+ | Ca2+ [boundary] ⇌ Ca2+ [cytosol] | several | - | - | -
t_NH3 | NH3 [boundary] ⇌ NH3 [cytosol] | several | - | - | -
t_H2O | H2O [boundary] ⇌ H2O [cytosol] | several | - | - | -
t_Biomass | Biomass [boundary] ⇌ Biomass [cytosol] | several | - | - | -
t_Butyrate | Butyrate [boundary] ⇌ Butyrate [cytosol] | several | - | - | -
t_D-Lactate | D-Lactate [boundary] ⇌ D-Lactate [cytosol] | several | - | - | -
t_Ethanol | Ethanol [boundary] ⇌ Ethanol [cytosol] | several | - | - | -
t_Formate | Formate [boundary] ⇌ Formate [cytosol] | several | - | - | -
t_H2 | H2 [boundary] ⇌ H2 [cytosol] | several | - | - | -
t_Nitrite | Nitrite [boundary] ⇌ Nitrite [cytosol] | several | - | - | -
t_Phosphate | Phosphate [boundary] ⇌ Phosphate [cytosol] | several | - | - | -
t_Propionate | Propionate [boundary] ⇌ Propionate [cytosol] | several | - | - | -
t_O2 | O2 [boundary] ⇌ O2 [cytosol] | several | - | - | -
t_D-Glucose | D-Glucose [boundary] ⇌ D-Glucose [cytosol] | several | - | - | -
t_CO2 | CO2 [boundary] ⇌ CO2 [cytosol] | several | - | - | -
t_Acetate | Acetate [boundary] ⇌ Acetate [cytosol] | several | - | - | -
t_Succinate | Succinate [boundary] ⇌ Succinate [cytosol] | several | - | - | -
t_(S,S)-2,3-Butanediol | (S,S)-2,3-Butanediol [boundary] ⇌ (S,S)-2,3-Butanediol [cytosol] | several | - | - | -
t_BDOH | BDOH [boundary] ⇌ BDOH [cytosol] | several | - | - | -
t_H2S | H2S [boundary] ⇌ H2S [cytosol] | several | - | - | -
t_Fe2 | Fe2+ [boundary] ⇌ Fe2+ [cytosol] | several | - | - | -
t_fe3 | fe3 [boundary] ⇌ fe3 [cytosol] | several | - | - | -
t_Acetaldehyde | Acetaldehyde [boundary] ⇌ Acetaldehyde [cytosol] | several | - | - | -
t_Adenosine | Adenosine [boundary] ⇌ Adenosine [cytosol] | several | - | - | -
t_AMP | AMP [boundary] ⇌ AMP [cytosol] | several | - | - | -
t_Amylotriose | Amylotriose [boundary] ⇌ Amylotriose [cytosol] | several | - | - | -
t_BIOT | BIOT [boundary] ⇌ BIOT [cytosol] | several | - | - | -
t_Choline | Choline [boundary] ⇌ Choline [cytosol] | several | - | - | -
t_Cytidine | Cytidine [boundary] ⇌ Cytidine [cytosol] | several | - | - | -
t_Cytosine | Cytosine [boundary] ⇌ Cytosine [cytosol] | several | - | - | -
t_DAlanine | D-Alanine [boundary] ⇌ D-Alanine [cytosol] | several | - | - | -
t_Deoxyadenosine | Deoxyadenosine [boundary] ⇌ Deoxyadenosine [cytosol] | several | - | - | -
t_Deoxycytidine | Deoxycytidine [boundary] ⇌ Deoxycytidine [cytosol] | several | - | - | -
t_Deoxyguanosine | Deoxyguanosine [boundary] ⇌ Deoxyguanosine [cytosol] | several | - | - | -
t_Deoxyinosine | Deoxyinosine [boundary] ⇌ Deoxyinosine [cytosol] | several | - | - | -
t_Deoxyuridine | Deoxyuridine [boundary] ⇌ Deoxyuridine [cytosol] | several | - | - | -
t_DRibose | D-Ribose [boundary] ⇌ D-Ribose [cytosol] | several | - | - | -
t_DSerine | D-Serine [boundary] ⇌ D-Serine [cytosol] | several | - | - | -
t_GLUM | GLUM [boundary] ⇌ GLUM [cytosol] | several | - | - | -
t_Glycerol | Glycerol [boundary] ⇌ Glycerol [cytosol] | several | - | - | -
t_GSH | GSH [boundary] ⇌ GSH [cytosol] | several | - | - | -
t_Guanine | Guanine [boundary] ⇌ Guanine [cytosol] | several | - | - | -
t_H2S2O3 | H2S2O3 [boundary] ⇌ H2S2O3 [cytosol] | several | - | - | -
t_Heme | Heme [boundary] ⇌ Heme [cytosol] | several | - | - | -
t_Homocysteine | Homocysteine [boundary] ⇌ Homocysteine [cytosol] | several | - | - | -
t_HYXN | HYXN [boundary] ⇌ HYXN [cytosol] | several | - | - | -
t_Inosine | Inosine [boundary] ⇌ Inosine [cytosol] | several | - | - | -
t_LACT | LACT [boundary] ⇌ LACT [cytosol] | several | - | - | -
t_LAlanine | L-Alanine [boundary] ⇌ L-Alanine [cytosol] | several | - | - | -
t_LArabinose | L-Arabinose [boundary] ⇌ L-Arabinose [cytosol] | several | - | - | -
t_LArginine | L-Arginine [boundary] ⇌ L-Arginine [cytosol] | several | - | - | -
t_LAsparagine | L-Asparagine [boundary] ⇌ L-Asparagine [cytosol] | several | - | - | -
t_LAspartate | L-Aspartate [boundary] ⇌ L-Aspartate [cytosol] | several | - | - | -
t_LCysteine | L-Cysteine [boundary] ⇌ L-Cysteine [cytosol] | several | - | - | -
t_LGlutamate | L-Glutamate [boundary] ⇌ L-Glutamate [cytosol] | several | - | - | -
t_LGlutamine | L-Glutamine [boundary] ⇌ L-Glutamine [cytosol] | several | - | - | -
t_LHistidine | L-Histidine [boundary] ⇌ L-Histidine [cytosol] | several | - | - | -
t_LInositol | L-Inositol [boundary] ⇌ L-Inositol [cytosol] | several | - | - | -
t_LIsoleucine | L-Isoleucine [boundary] ⇌ L-Isoleucine [cytosol] | several | - | - | -
t_LLeucine | L-Leucine [boundary] ⇌ L-Leucine [cytosol] | several | - | - | -
t_LLysine | L-Lysine [boundary] ⇌ L-Lysine [cytosol] | several | - | - | -
t_LMethionine | L-Methionine [boundary] ⇌ L-Methionine [cytosol] | several | - | - | -
t_LPhenylalanine | L-Phenylalanine [boundary] ⇌ L-Phenylalanine [cytosol] | several | - | - | -
t_LThreonine | L-Threonine [boundary] ⇌ L-Threonine [cytosol] | several | - | - | -
t_LTryptophan | L-Tryptophan [boundary] ⇌ L-Tryptophan [cytosol] | several | - | - | -
t_LTyrosine | L-Tyrosine [boundary] ⇌ L-Tyrosine [cytosol] | several | - | - | -
t_LValine | L-Valine [boundary] ⇌ L-Valine [cytosol] | several | - | - | -
t_Maltose | Maltose [boundary] ⇌ Maltose [cytosol] | several | - | - | -
t_Niacin | Niacin [boundary] ⇌ Niacin [cytosol] | several | - | - | -
t_Ornithine | Ornithine [boundary] ⇌ Ornithine [cytosol] | several | - | - | -
t_PPi | PPi [boundary] ⇌ PPi [cytosol] | several | - | - | -
t_XAN | XAN [boundary] ⇌ XAN [cytosol] | several | - | - | -
t_(R)3Hydroxybutanoate | (R)-3-Hydroxybutanoate [boundary] ⇌ (R)-3-Hydroxybutanoate [cytosol] | several | - | - | -
t_5Deoxyadenosine | 5'-Deoxyadenosine [boundary] ⇌ 5'-Deoxyadenosine [cytosol] | several | - | - | -
t_Acetoacetate | Acetoacetate [boundary] ⇌ Acetoacetate [cytosol] | several | - | - | -
t_Calomide | Calomide [boundary] ⇌ Calomide [cytosol] | several | - | - | -
t_Carnosine | Carnosine [boundary] ⇌ Carnosine [cytosol] | several | - | - | -
t_Cbl | Cbl [boundary] ⇌ Cbl [cytosol] | several | - | - | -
t_CysGly | Cys-Gly [boundary] ⇌ Cys-Gly [cytosol] | several | - | - | -
t_Glycine | Glycine [boundary] ⇌ Glycine [cytosol] | several | - | - | -
t_Glycolaldehyde | Glycolaldehyde [boundary] ⇌ Glycolaldehyde [cytosol] | several | - | - | -
t_LProline | L-Proline [boundary] ⇌ L-Proline [cytosol] | several | - | - | -
t_Maltohexaose | Maltohexaose [boundary] ⇌ Maltohexaose [cytosol] | several | - | - | -
t_Methanol | Methanol [boundary] ⇌ Methanol [cytosol] | several | - | - | -
t_NAcetylDglucosamine | N-Acetyl-D-glucosamine [boundary] ⇌ N-Acetyl-D-glucosamine [cytosol] | several | - | - | -
t_Putrescine | Putrescine [boundary] ⇌ Putrescine [cytosol] | several | - | - | -
t_Pyridoxal | Pyridoxal [boundary] ⇌ Pyridoxal [cytosol] | several | - | - | -
t_Riboflavin | Riboflavin [boundary] ⇌ Riboflavin [cytosol] | several | - | - | -
t_Sorbitol | Sorbitol [boundary] ⇌ Sorbitol [cytosol] | several | - | - | -
t_Spermidine | Spermidine [boundary] ⇌ Spermidine [cytosol] | several | - | - | -
t_Sucrose | Sucrose [boundary] ⇌ Sucrose [cytosol] | several | - | - | -
t_Taurine | Taurine [boundary] ⇌ Taurine [cytosol] | several | - | - | -
t_Thiamin | Thiamin [boundary] ⇌ Thiamin [cytosol] | several | - | - | -
t_Thyminose | Thyminose [boundary] ⇌ Thyminose [cytosol] | several | - | - | -
t_Uracil | Uracil [boundary] ⇌ Uracil [cytosol] | several | - | - | -
t_Uridine | Uridine [boundary] ⇌ Uridine [cytosol] | several | - | - | -
t_Mn2+ | Mn2+ [boundary] ⇌ Mn2+ [cytosol] | several | - | - | -
t_Fumarate | Fumarate [boundary] ⇌ Fumarate [cytosol] | several | - | - | -
t_Oxidized glutathione | Oxidized glutathione [boundary] ⇌ Oxidized glutathione [cytosol] | several | - | - | -
t_Adenine | Adenine [boundary] ⇌ Adenine [cytosol] | several | - | - | -
t_Nicotinamide | Nicotinamide [boundary] ⇌ Nicotinamide [cytosol] | several | - | - | -
t_4-Hydroxybenzoate | 4-Hydroxybenzoate [boundary] ⇌ 4-Hydroxybenzoate [cytosol] | several | - | - | -
t_Co2+ | Co2+ [boundary] ⇌ Co2+ [cytosol] | several | - | - | -
t_D-Glutamate | D-Glutamate [boundary] ⇌ D-Glutamate [cytosol] | several | - | - | -
t_Chorismate | Chorismate [boundary] ⇌ Chorismate [cytosol] | several | - | - | -
t_Folate | Folate [boundary] ⇌ Folate [cytosol] | several | - | - | -
t_Siroheme | Siroheme [boundary] ⇌ Siroheme [cytosol] | several | - | - | -
t_Ubiquinone-8 | Ubiquinone-8 [boundary] ⇌ Ubiquinone-8 [cytosol] | several | - | - | -
t_2-Oxobutyrate | 2-Oxobutyrate [boundary] ⇌ 2-Oxobutyrate [cytosol] | several | - | - | -
t_3MOP | 3MOP [boundary] ⇌ 3MOP [cytosol] | several | - | - | -
t_ABEE | ABEE [boundary] ⇌ ABEE [cytosol] | several | - | - | -
t_Neu5Ac | Neu5Ac [boundary] ⇌ Neu5Ac [cytosol] | several | - | - | -
t_Glycerol-3-phosphate | Glycerol-3-phosphate [boundary] ⇌ Glycerol-3-phosphate [cytosol] | several | - | - | -
t_H+ | H+ [boundary] ⇌ H+ [cytosol] | several | - | - | -
t_indol | indol [boundary] ⇌ indol [cytosol] | several | - | - | -
t_Nicotinamide ribonucleotide | Nicotinamide ribonucleotide [boundary] ⇌ Nicotinamide ribonucleotide [cytosol] | several | - | - | -
t_PAN | PAN [boundary] ⇌ PAN [cytosol] | several | - | - | -
t_Pyridoxal phosphate | Pyridoxal phosphate [boundary] ⇌ Pyridoxal phosphate [cytosol] | several | - | - | -
t_Zn2+ | Zn2+ [boundary] ⇌ Zn2+ [cytosol] | several | - | - | -
t_meso-2,6-Diaminopimelate | meso-2,6-Diaminopimelate [boundary] ⇌ meso-2,6-Diaminopimelate [cytosol] | several | - | - | -
t_L-Serine | L-Serine [boundary] ⇌ L-Serine [cytosol] | several | - | - | -
t_D-Fructose | D-Fructose [boundary] ⇌ D-Fructose [cytosol] | several | - | - | -
t_D-Mannose | D-Mannose [boundary] ⇌ D-Mannose [cytosol] | several | - | - | -
t_Oxalate | Oxalate [boundary] ⇌ Oxalate [cytosol] | several | - | - | -
t_L-Rhamnose | L-Rhamnose [boundary] ⇌ L-Rhamnose [cytosol] | several | - | - | -
t_beta D-Galactose | beta D-Galactose [boundary] ⇌ beta D-Galactose [cytosol] | several | - | - | -
t_L-Fucose | L-Fucose [boundary] ⇌ L-Fucose [cytosol] | several | - | - | -
t_Arabinan | Arabinan [boundary] ⇌ Arabinan [cytosol] | several | - | - | -
t_Starch | Starch [boundary] ⇌ Starch [cytosol] | several | - | - | -
t_octanoate | octanoate [boundary] ⇌ octanoate [cytosol] | several | - | - | -
t_Amylose | Amylose [boundary] ⇌ Amylose [cytosol] | several | - | - | -
t_Isovaleric_acid | Isovaleric acid [boundary] ⇌ Isovaleric acid [cytosol] | several | - | - | -
t_H2O2 | H2O2 [boundary] ⇌ H2O2 [cytosol] | several | - | - | -
t_Nitric_oxide | NO [boundary] ⇌ NO [cytosol] | several | - | - | -
t_Sulfite | Sulfite [boundary] ⇌ Sulfite [cytosol] | several | - | - | -

Subsystem: Transport